Organism: Trochodendron aralioides
Source: MapMan bin assignment (PLAZA 5.0)

Genes assigned to this bin (1):
- TAR628G0048

MapMan bin: Photosynthesis > calvin cycle > ribulose-1,5-bisphosphat carboxylase/oxygenase (RuBisCo) activity > RuBisCo regulation > rbcL-mRNA stability factor (MRL1)
Identifier: 1.2.1.3.5
Parent bin: Photosynthesis > calvin cycle > ribulose-1,5-bisphosphat carboxylase/oxygenase (RuBisCo) activity > RuBisCo regulation
